Organism: Lotus japonicus
Source: MapMan bin assignment (MapMan store resource 543)

Genes assigned to this bin (2):
- lotjagi3g1v0194500
- lotjagi4g1v0181600

MapMan bin: Nucleotide metabolism > purines > GMP biosynthesis > AMP deaminase activities > membrane-associated AMP deaminase (FAC1)
Identifier: 6.1.2.1.1
Parent bin: Nucleotide metabolism > purines > GMP biosynthesis > AMP deaminase activities
